L-lysine biosynthesis via DAP pathway in Sphingomonas chungangi

Class: Amino-acid biosynthesis. Proteins placed by automatic annotation (unreviewed entries).

Sub-pathway: (S)-tetrahydrodipicolinate from L-aspartate
Step 1 of 4: aspartate kinase (EC 2.7.2.4). Genes: HZF05_21045 (A0A838LBI7)
  L-aspartate + ATP = 4-phospho-L-aspartate + ADP [RHEA:23776]
Step 2 of 4: aspartate-semialdehyde dehydrogenase (EC 1.2.1.11). Genes: asd (HZF05_19600, A0A838LA46)
  L-aspartate 4-semialdehyde + phosphate + NADP(+) = 4-phospho-L-aspartate + NADPH + H(+) [RHEA:24284]
Step 3 of 4: 4-hydroxy-tetrahydrodipicolinate synthase (EC 4.3.3.7). Genes: dapA (HZF05_16625, A0A838L9Y7)
  L-aspartate 4-semialdehyde + pyruvate = (2S,4S)-4-hydroxy-2,3,4,5-tetrahydrodipicolinate + H2O + H(+) [RHEA:34171]
Step 4 of 4: 4-hydroxy-tetrahydrodipicolinate reductase (EC 1.17.1.8). Genes: dapB (HZF05_17555, A0A838LBC3)
  (S)-2,3,4,5-tetrahydrodipicolinate + NAD(+) + H2O = (2S,4S)-4-hydroxy-2,3,4,5-tetrahydrodipicolinate + NADH + H(+) [RHEA:35323]
  (S)-2,3,4,5-tetrahydrodipicolinate + NADP(+) + H2O = (2S,4S)-4-hydroxy-2,3,4,5-tetrahydrodipicolinate + NADPH + H(+) [RHEA:35331]

Sub-pathway: LL-2,6-diaminopimelate from (S)-tetrahydrodipicolinate (succinylase route)
Step 1 of 3: 2,3,4,5-tetrahydropyridine-2,6-dicarboxylate N-succinyltransferase (EC 2.3.1.117). Genes: dapD (HZF05_15365, A0A838L9S3)
  (S)-2,3,4,5-tetrahydrodipicolinate + succinyl-CoA + H2O = (S)-2-succinylamino-6-oxoheptanedioate + CoA [RHEA:17325]
Step 3 of 3: succinyl-diaminopimelate desuccinylase (EC 3.5.1.18). Genes: dapE (HZF05_20300, A0A838LB04)
  N-succinyl-(2S,6S)-2,6-diaminopimelate + H2O = (2S,6S)-2,6-diaminopimelate + succinate [RHEA:22608]

Sub-pathway: DL-2,6-diaminopimelate from LL-2,6-diaminopimelate
Step 1 of 1: diaminopimelate epimerase (EC 5.1.1.7). Genes: dapF (HZF05_19655, A0A838LAS0)
  (2S,6S)-2,6-diaminopimelate = meso-2,6-diaminopimelate [RHEA:15393]

Sub-pathway: L-lysine from DL-2,6-diaminopimelate
Step 1 of 1: diaminopimelate decarboxylase (EC 4.1.1.20). Genes: lysA (HZF05_15390, A0A838L991)
  meso-2,6-diaminopimelate + H(+) = L-lysine + CO2 [RHEA:15101]
